Protein homeostasis > ubiquitin-proteasome system > ubiquitin-fold protein conjugation > SUMO conjugation (sumoylation) > SUMO conjugation E2 enzyme (SCE1)
Arabidopsis thaliana, MapMan bin assignment (PLAZA 5.0)

Identifier: 19.2.2.2.3
Parent bin: Protein homeostasis > ubiquitin-proteasome system > ubiquitin-fold protein conjugation > SUMO conjugation (sumoylation)

Genes assigned to this bin (1):
- SCE1 (sumo conjugation enzyme 1)
